Pathway: Circadian entrainment - Mus caroli (Ryukyu mouse)
KEGG pathway mcal04713
Organism: Mus caroli (Ryukyu mouse) (Eukaryotes > Animals > Mammals > Rodents)
Projected from a reference pathway through KEGG orthologs, so not all of it need apply to this organism.
Class: Organismal Systems > Environmental adaptation

[Interactions and regulation (reference wiring, genes placed by orthology)]
Itpr1/Itpr3 is linked to Nos1 and Calm3 group (Calm3, Calml4, Calm1, Calml3, Calm2, 110286582 [CALM], 110286675 [CALM], 110294847 [CALM], 110308601 [CALM]) via Calcium cation.
Calm3 group activates Camk2a group (Camk2a, Camk2d, Camk2b, Camk2g).
Camk2a group activates Nos1 by phosphorylation.
Camk2a group indirectly activates Mapk3/Mapk1.
Nos1 is linked to Mapk3/Mapk1 and Rasd1 via Nitric oxide.
Nos1 binds CUNH1orf226.
CUNH1orf226 binds Rasd1.
Rasd1 activates Gnai3 group (Gnai3, Gnai1, Gnai2, Gnao1, Gnb1, Gnb2, Gnb3, Gnb4, Gnb5, Gng2, Gng3, Gng4, Gng5, Gng7, Gng8, Gng10, Gng11, Gng12, Gng14, Gng13, Gngt1, Gngt2).
Gnai3 group indirectly activates Mapk3/Mapk1.
Mapk3/Mapk1 activates Rps6ka5 by phosphorylation.
Rps6ka5 activates Creb1 by phosphorylation.
Creb1 induces expression of Per1/Per2/Per3 and Fos.
Ryr1/Ryr2/Ryr3 is linked to Nos1 and Calm3 group via Calcium cation.
L-Glutamate is linked to Gria1 group (Gria1, Gria2, Gria3, Gria4) and Grin1 group (Grin1, Grin2a, Grin2b, Grin2c, Grin2d) (relation type not given).
Grin1 group is linked to Nos1 and Calm3 group via Calcium cation.
Grin1 group indirectly activates Cacna1g/Cacna1h/Cacna1i.
Cacna1g/Cacna1h/Cacna1i is linked to Nos1 and Calm3 group via Calcium cation.
Gria1 group indirectly activates Grin1 group.
Grin1 group indirectly activates Cacna1c/Cacna1d.
Cacna1c/Cacna1d is linked to Calm3 group and Nos1 via Calcium cation.
Nos1 is linked to Gucy1a1 group (Gucy1a1, Gucy1a2, Gucy1b1, 110309748 [GUCY1B]) via Nitric oxide.
Gucy1a1 group is linked to Prkg1/Prkg2 via 3',5'-Cyclic GMP.
Prkg1/Prkg2 indirectly activates Creb1.
Adcyap1 activates Adcyap1r1.
Adcyap1r1 activates Gnas group (Gnas, Gnb1, Gnb2, Gnb3, Gnb4, Gnb5, Gng2, Gng3, Gng4, Gng5, Gng7, Gng8, Gng10, Gng11, Gng12, Gng14, Gng13, Gngt1, Gngt2, 110308334 [GNAS]).
Gnas group activates Adcy1 group (Adcy1, Adcy2, Adcy3, Adcy4, Adcy5, Adcy6, Adcy7, Adcy8, Adcy9, Adcy10).
Adcy1 group is linked to Prkacb/Prkaca via 3',5'-Cyclic AMP.
Prkacb/Prkaca activates Creb1 by phosphorylation.
Prkacb/Prkaca indirectly activates Rps6ka5.
Adcyap1r1 activates Gnas/110308334 [GNAS].
Gnas/110308334 [GNAS] activates Adcy1 group.
Gnas/110308334 [GNAS] dissociates from Gnb1 group (Gnb1, Gnb2, Gnb3, Gnb4, Gnb5, Gng2, Gng3, Gng4, Gng5, Gng7, Gng8, Gng10, Gng11, Gng12, Gng14, Gng13, Gngt1, Gngt2).
Gnb1 group indirectly activates Mapk3/Mapk1.
Rasd1 indirectly inhibits Gnb1 group and Prkacb/Prkaca.
Melatonin is linked to Mtnr1b and Mtnr1a (relation type not given).
Mtnr1b activates Gnai1 group (Gnai3, Gnai1, Gnai2, Gnb1, Gnb2, Gnb3, Gnb4, Gnb5, Gng2, Gng3, Gng4, Gng5, Gng7, Gng8, Gng10, Gng11, Gng12, Gng14, Gng13, Gngt1, Gngt2) and Gnb2 group (Gnb1, Gnb2, Gnb3, Gnb4, Gnb5, Gng2, Gng3, Gng4, Gng5, Gng7, Gng8, Gng10, Gng11, Gng12, Gng14, Gng13, Gngt1, Gngt2, 110285306 [GNAQ]).
Gnai1 group inhibits Adcy1 group.
Gnb2 group activates Plcb3 group (Plcb3, Plcb2, Plcb4, Plcb1).
Plcb3 group is linked to Prkca/Prkcb/Prkcg via Diacylglycerol.
Mtnr1a activates Gnai1 group.
Gnai1 group activates Kcnj3 group (Kcnj3, Kcnj6, Kcnj9, Kcnj5).

[Genes]
110286582: calmodulin [K02183]
110286675: calmodulin-alpha-like [K02183]
110294847: calmodulin-like [K02183]
Calm3 (110297869): calmodulin-3 [K02183]
Calml4 (110302040): calmodulin-like protein 4 isoform X2 [K02183]
Calm1 (110306434): calmodulin-1 [K02183]
Calml3 (110308577): calmodulin-like protein 3 [K02183]
110308601: calmodulin-4 [K02183]
Calm2 (110312637): calmodulin-2 [K02183]
Per2 (110291004): period circadian protein 2 [K02633]
Prkca (110304357): protein kinase C alpha type [K02677; EC 2.7.11.13]
Mtnr1a (110300686): melatonin receptor type 1A [K04285]
Mtnr1b (110302494): melatonin receptor type 1B [K04286]
Prkacb (110290795): cAMP-dependent protein kinase catalytic subunit beta isoform X2 [K04345; EC 2.7.11.11]
Prkaca (110300173): cAMP-dependent protein kinase catalytic subunit alpha isoform X1 [K04345; EC 2.7.11.11]
Gng12 (110296551): guanine nucleotide-binding protein G(I)/G(S)/G(O) subunit gamma-12 [K04347]
Gng14 (110300627): putative guanine nucleotide-binding protein G(I)/G(S)/G(O) subunit gamma-14 [K04347]
Mapk3 (110297836): mitogen-activated protein kinase 3 [K04371; EC 2.7.11.24]
Mapk1 (110311382): mitogen-activated protein kinase 1 [K04371; EC 2.7.11.24]
Fos (110307063): proto-oncogene c-Fos [K04379]
Rps6ka5 (110306698): ribosomal protein S6 kinase alpha-5 isoform X1 [K04445; EC 2.7.11.1]
Camk2a (110284502): calcium/calmodulin-dependent protein kinase type II subunit alpha isoform X1 [K04515; EC 2.7.11.17]
Camk2d (110290827): calcium/calmodulin-dependent protein kinase type II subunit delta isoform X3 [K04515; EC 2.7.11.17]
Camk2b (110305925): calcium/calmodulin-dependent protein kinase type II subunit beta isoform X5 [K04515; EC 2.7.11.17]
Camk2g (110309790): calcium/calmodulin-dependent protein kinase type II subunit gamma isoform X5 [K04515; EC 2.7.11.17]
Gnao1 (110299754): guanine nucleotide-binding protein G(o) subunit alpha isoform X1 [K04534]
Gnb1 (110292306): guanine nucleotide-binding protein G(I)/G(S)/G(T) subunit beta-1 [K04536]
Gnb2 (110294718): guanine nucleotide-binding protein G(I)/G(S)/G(T) subunit beta-2 [K04537]
Gnb4 (110290992): guanine nucleotide-binding protein subunit beta-4 isoform X1 [K04538]
Gnb5 (110301552): guanine nucleotide-binding protein subunit beta-5 [K04539]
Gng3 (110285794): guanine nucleotide-binding protein G(I)/G(S)/G(O) subunit gamma-3 [K04540]
Gng4 (110308267): guanine nucleotide-binding protein G(I)/G(S)/G(O) subunit gamma-4 [K04541]
Gng5 (110291468): guanine nucleotide-binding protein G(I)/G(S)/G(O) subunit gamma-5 [K04542]
Gng7 (110303682): guanine nucleotide-binding protein G(I)/G(S)/G(O) subunit gamma-7 [K04543]
Gng8 (110299246): guanine nucleotide-binding protein G(I)/G(S)/G(O) subunit gamma-8 [K04544]
Gng10 (110292758): guanine nucleotide-binding protein G(I)/G(S)/G(O) subunit gamma-10 [K04545]
Gng11 (110296688): guanine nucleotide-binding protein G(I)/G(S)/G(O) subunit gamma-11 [K04546]
Gng13 (110283696): guanine nucleotide-binding protein G(I)/G(S)/G(O) subunit gamma-13 [K04547]
Gngt1 (110296864): guanine nucleotide-binding protein G(T) subunit gamma-T1 [K04548]
Gngt2 (110305185): guanine nucleotide-binding protein G(I)/G(S)/G(O) subunit gamma-T2 [K04549]
Adcyap1r1 (110296177): pituitary adenylate cyclase-activating polypeptide type I receptor isoform X1 [K04587]
Gnai3 (110290775): guanine nucleotide-binding protein G(k) subunit alpha [K04630]
Gnai1 (110294623): guanine nucleotide-binding protein G(i) subunit alpha-1 [K04630]
Gnai2 (110301809): guanine nucleotide-binding protein G(i) subunit alpha-2 [K04630]
Gnas (110308282): guanine nucleotide-binding protein G(s) subunit alpha isoforms XLas isoform X1 [K04632]
110308334: neuroendocrine secretory protein 55 [K04632]
110285306: guanine nucleotide-binding protein G(q) subunit alpha isoform X1 [K04634]
Cacna1c (110295755): voltage-dependent calcium channel L type alpha-1C [K04850]
Cacna1d (110309492): voltage-dependent L-type calcium channel subunit alpha-1D isoform X1 [K04851]
Cacna1g (110304549): voltage-dependent T-type calcium channel subunit alpha-1G [K04854]
Cacna1h (110284204): voltage-dependent T-type calcium channel subunit alpha-1H isoform X2 [K04855]
Cacna1i (110310116): voltage-dependent T-type calcium channel subunit alpha-1I isoform X3 [K04856]
Itpr1 (110296867): inositol 1,4,5-trisphosphate receptor type 1 isoform X1 [K04958]
Itpr3 (110312193): inositol 1,4,5-trisphosphate receptor type 3 [K04960]
Ryr1 (110299024): ryanodine receptor 1 [K04961]
Ryr2 (110308440): ryanodine receptor 2 isoform X1 [K04962]
Ryr3 (110290413): ryanodine receptor 3 isoform X2 [K04963]
Kcnj3 (110287846): G protein-activated inward rectifier potassium channel 1 [K04997]
Kcnj5 (110301701): G protein-activated inward rectifier potassium channel 4 [K04999]
Kcnj6 (110311788): G protein-activated inward rectifier potassium channel 2 isoform X1 [K05000]
Kcnj9 (110293826): G protein-activated inward rectifier potassium channel 3 [K05002]
Gria1 (110306195): glutamate receptor 1 isoform X2 [K05197]
Gria2 (110292004): glutamate receptor 2 isoform X5 [K05198]
Gria3 (110286203): glutamate receptor 3 isoform X1 [K05199]
Gria4 (110302259): glutamate receptor 4 isoform X1 [K05200]
Grin1 (110285719): glutamate receptor ionotropic, NMDA 1 isoform X1 [K05208]
Grin2a (110311574): glutamate receptor ionotropic, NMDA 2A [K05209]
Grin2b (110296148): glutamate receptor ionotropic, NMDA 2B [K05210]
Grin2c (110305122): glutamate receptor ionotropic, NMDA 2C [K05211]
Grin2d (110298186): glutamate receptor ionotropic, NMDA 2D [K05212]
Adcyap1 (110284144): pituitary adenylate cyclase-activating polypeptide isoform X3 [K05262]
Plcb3 (110285320): 1-phosphatidylinositol 4,5-bisphosphate phosphodiesterase beta-3 isoform X1 [K05858; EC 3.1.4.11]
Plcb2 (110286326): 1-phosphatidylinositol 4,5-bisphosphate phosphodiesterase beta-2 [K05858; EC 3.1.4.11]
Plcb4 (110290514): 1-phosphatidylinositol 4,5-bisphosphate phosphodiesterase beta-4 isoform X1 [K05858; EC 3.1.4.11]
Plcb1 (110308867): 1-phosphatidylinositol 4,5-bisphosphate phosphodiesterase beta-1 isoform X2 [K05858; EC 3.1.4.11]
Creb1 (110285614): cyclic AMP-responsive element-binding protein 1 isoform X2 [K05870]
Prkg1 (110285294): cGMP-dependent protein kinase 1 isoform X1 [K07376; EC 2.7.11.12]
Gnb3 (110295995): guanine nucleotide-binding protein G(I)/G(S)/G(T) subunit beta-3 [K07825]
Gng2 (110309306): guanine nucleotide-binding protein G(I)/G(S)/G(O) subunit gamma-2 [K07826]
Rasd1 (110305732): RAS, dexamethasone-induced Ras-related protein 1 [K07843]
Adcy1 (110305998): adenylate cyclase type 1 [K08041; EC 4.6.1.1]
Adcy2 (110307661): adenylate cyclase type 2 [K08042; EC 4.6.1.1]
Adcy3 (110306494): adenylate cyclase type 3 isoform X2 [K08043; EC 4.6.1.1]
Adcy4 (110309267): adenylate cyclase type 4 [K08044; EC 4.6.1.1]
Adcy5 (110311373): adenylate cyclase type 5 [K08045; EC 4.6.1.1]
Adcy6 (110310126): adenylate cyclase type 6 isoform X5 [K08046; EC 4.6.1.1]
Adcy7 (110299719): adenylate cyclase type 7 isoform X1 [K08047; EC 4.6.1.1]
Adcy8 (110310371): adenylate cyclase type 8 isoform X1 [K08048; EC 4.6.1.1]
Adcy9 (110311555): adenylate cyclase type 9 isoform X2 [K08049; EC 4.6.1.1]
Adcy10 (110284653): adenylate cyclase type 10 isoform X1 [K11265; EC 4.6.1.1]
Gucy1a1 (110291186): guanylate cyclase soluble subunit alpha-1 [K12318; EC 4.6.1.2]
Gucy1a2 (110301665): guanylate cyclase soluble subunit alpha-2 [K12318; EC 4.6.1.2]
Gucy1b1 (110291191): guanylate cyclase soluble subunit beta-1 [K12319; EC 4.6.1.2]
110309748: guanylate cyclase soluble subunit beta-2 [K12319; EC 4.6.1.2]
Nos1 (110294416): nitric oxide synthase, brain isoform X2 [K13240; EC 1.14.13.39]
CUNH1orf226 (110294879): carboxyl-terminal PDZ ligand of neuronal nitric oxide synthase protein isoform X1 [K16513]
Prkg2 (110294464): cGMP-dependent protein kinase 2 isoform X1 [K19477; EC 2.7.11.12]
Prkcb (110297826): protein kinase C beta type isoform X1 [K19662; EC 2.7.11.13]
Prkcg (110297763): protein kinase C gamma type [K19663; EC 2.7.11.13]
Per1 (110304697): period circadian protein 1 [K21944]
Per3 (110292242): period circadian protein 3 [K21945]
